MapMan bin: Protein biosynthesis > organelle machinery > mitochondrial ribosome > large ribosomal subunit proteome > component mtRPL28
Species: Triticum dicoccoides
Database: MapMan bin assignment (PLAZA 5.0)
Identifier: 17.7.1.1.25
Parent bin: Protein biosynthesis > organelle machinery > mitochondrial ribosome > large ribosomal subunit proteome

Genes assigned to this bin (2):
- TRIDC2BG032270
- TRIDC2AG028550
